A KEGG organism pathway
Organism: Bartonella heixiaziensis (Prokaryotes > Bacteria > Alphaproteobacteria > Bartonella)
Genes are placed on KEGG's reference pathway by orthology. The organism may not use every step.
Only part of this genome's gene assignments is listed here.

## Genes
* rpoD (ACRPOS_005440): RNA polymerase primary sigma factor [K03086]

Name of this pathway: Flagellar assembly - Bartonella heixiaziensis
KEGG pathway bhx02040
Class: Cellular Processes > Cell motility
